Organism: Biostraticola tofi. Proteins placed by automatic annotation (unreviewed entries).

Sub-pathway: D-alanine from L-alanine
Step 1 of 1: alanine racemase (EC 5.1.1.1). Genes: EDC52_101303 (A0A4R3Z2E7)
  L-alanine = D-alanine [RHEA:20249]

Pathway: D-alanine biosynthesis (amino-acid biosynthesis) in Biostraticola tofi.
